Organism: Allium sativum
Source: MapMan bin assignment (PLAZA 5.0)

Genes assigned to this bin (2):
- Asa0G03896
- Asa2G05078

MapMan bin: RNA processing > RNA chaperone activities > RNA chaperone (LA/IRP2)
Identifier: 16.7.3
Parent bin: RNA processing > RNA chaperone activities
